# C5-Branched dibasic acid metabolism - Thiomicrorhabdus sediminis
KEGG pathway thig00660
Organism: Thiomicrorhabdus sediminis (Prokaryotes > Bacteria > other Gammaproteobacteria > Thiomicrorhabdus)
Genes are placed on KEGG's reference pathway by orthology. The organism may not use every step.
Class: Metabolism > Carbohydrate metabolism

[Isoleucine biosynthesis, pyruvate => 2-oxobutanoate (module M00535, partly present)]
1. Pyruvate => (R)-2-Methylmalate. Reaction R07399. No gene is listed for this step.
2. (R)-2-Methylmalate <=> 2-Methylmaleate. (R)-2-Methylmalate <=> 2-Methylmaleate + H2O (R03896, EC 4.2.1.35). Catalysed by 3-isopropylmalate/(R)-2-methylmalate dehydratase large subunit: leuC (FE785_03350); 3-isopropylmalate/(R)-2-methylmalate dehydratase small subunit: leuD (FE785_03355).
3. 2-Methylmaleate <=> D-erythro-3-Methylmalate. 2-Methylmaleate + H2O <=> D-erythro-3-Methylmalate (R03898, EC 4.2.1.35). Catalysed by 3-isopropylmalate/(R)-2-methylmalate dehydratase large subunit: leuC; 3-isopropylmalate/(R)-2-methylmalate dehydratase small subunit: leuD.
4. D-erythro-3-Methylmalate <=> 2-Oxobutanoate. 2-Oxobutanoate + CO2 + NADH + H+ <=> D-erythro-3-Methylmalate + NAD+ (R00994, EC 1.1.1.85). Catalysed by 3-isopropylmalate dehydrogenase: leuB (FE785_03360).

[Further reactions]
* Pyruvate => (S)-2-Acetolactate. (S)-2-Acetolactate + CO2 <=> 2 Pyruvate (R00226, EC 2.2.1.6). Catalysed by acetolactate synthase I/II/III large subunit: FE785_00170, FE785_07995, FE785_09040; acetolactate synthase I/III small subunit: ilvN (FE785_07990).
* Itaconate <=> Itaconyl-CoA. ATP + Itaconate + CoA <=> ADP + Orthophosphate + Itaconyl-CoA (R02404, EC 6.2.1.5). Catalysed by succinyl-CoA synthetase alpha subunit: sucD (FE785_04925); succinyl-CoA synthetase beta subunit: sucC (FE785_04920).
